Organism: Homo sapiens

Components:
EPHA1 (Ephrin type-A receptor 1, UniProt P21709)
ESPNL (Espin-like protein, UniProt Q6ZVH7)
SMG1 (Serine/threonine-protein kinase SMG1, UniProt Q96Q15)

hu.MAP: huMAP3_13643.1
Evidence: machine learning method evidence used in automatic assertion (ECO:0008004)

Complex: Predicted complex EPHA1-ESPNL-SMG1
Complex Portal accession: CPX-14249